Lipoprotein biosynthesis (signal peptide cleavage) in Vreelandella azerica

Class: Protein modification. Proteins placed by automatic annotation (unreviewed entries).

Other members. Genes: lspA (HLB35_08450, A0A7Y3TZZ9)
